AMP biosynthesis via de novo pathway in Maribacter algicola

Class: Purine metabolism. Proteins placed by automatic annotation (unreviewed entries).

Sub-pathway: AMP from IMP
Step 1 of 2: adenylosuccinate synthase (EC 6.3.4.4). Genes: purA (DZC72_14870, A0A426RIU1)
  IMP + L-aspartate + GTP = N(6)-(1,2-dicarboxyethyl)-AMP + GDP + phosphate + 2 H(+) [RHEA:15753]
Step 2 of 2: adenylosuccinate lyase (EC 4.3.2.2). Genes: DZC72_10950 (A0A426RGT8)
  (2S)-2-[5-amino-1-(5-phospho-beta-D-ribosyl)imidazole-4-carboxamido]succinate = 5-amino-1-(5-phospho-beta-D-ribosyl)imidazole-4-carboxamide + fumarate [RHEA:23920]
  N(6)-(1,2-dicarboxyethyl)-AMP = fumarate + AMP [RHEA:16853]
